One subsystem of KBase model GCF_000024165.1, a genome-scale metabolic model of Candidatus Accumulibacter phosphatis: 9 reactions and 9 genes.
The model file names no subsystems; reactions are grouped by the subsystem or pathway that their identifiers have in BiGG, VMH, KEGG or MetaCyc, so a group may be only a fragment of its pathway.

1. UDP-N-acetylmuramate:NADP+ oxidoreductase, EC 1.1.1.158, 1.3.1.98
   NADP + UDP-MurNAc ⇌ NADPH + H+ + UDP-N-acetylglucosamine enolpyruvate  (cytosol)
   Genes: CAP2UW1_RS01100

2. Phosphoenolpyruvate:UDP-N-acetyl-D-glucosamine 1-carboxyvinyl-transferase, EC 2.5.1.7
   UDP-N-acetylglucosamine + Phosphoenolpyruvate ⇌ Phosphate + UDP-N-acetylglucosamine enolpyruvate  (cytosol)
   Genes: CAP2UW1_RS03070

3. chitobiose N-acetylglucosaminohydrolase, EC 3.2.1.52
   H2O + Chitobiose → 2 N-Acetyl-D-glucosamine  (cytosol)
   Genes: CAP2UW1_RS09210

4. Acetyl-CoA:D-glucosamine-1-phosphate N-acetyltransferase, EC 2.3.1.157
   Acetyl-CoA + D-Glucosamine1-phosphate → CoA + H+ + N-Acetyl-D-glucosamine1-phosphate  (cytosol)
   Genes: CAP2UW1_RS20755

5. UTP:N-acetyl-alpha-D-glucosamine-1-phosphate uridylyltransferase, EC 2.7.7.23
   UTP + N-Acetyl-D-glucosamine1-phosphate ⇌ PPi + UDP-N-acetylglucosamine  (cytosol)
   Genes: CAP2UW1_RS20755

6. UDP-N-acetyl-D-glucosamine 2-epimerase, EC 3.2.1.183, 5.1.3.14
   H2O + UDP-N-acetylglucosamine → UDP + N-Acetyl-D-mannosamine  (cytosol)
   Genes: CAP2UW1_RS00585

7. UDP-N-acetyl-D-glucosamine 4-epimerase, EC 5.1.3.2, 5.1.3.7
   UDP-N-acetylglucosamine ⇌ UDP-N-acetyl-D-galactosamine  (cytosol)
   Genes: CAP2UW1_RS00595 and CAP2UW1_RS21805 and CAP2UW1_RS20560

8. UDP-N-acetyl-D-glucosamine 2-epimerase, EC 5.1.3.14
   UDP-N-acetylglucosamine ⇌ UDP-N-acetyl-D-mannosamine  (cytosol)
   Genes: CAP2UW1_RS00585

9. D-Glucosamine 1-phosphate 1,6-phosphomutase, EC 5.4.2.10
   D-Glucosamine1-phosphate ⇌ D-Glucosamine phosphate  (cytosol)
   Genes: CAP2UW1_RS18610

Genes: CAP2UW1_RS00585, CAP2UW1_RS00595, CAP2UW1_RS21805, CAP2UW1_RS20560, CAP2UW1_RS01100, CAP2UW1_RS03070, CAP2UW1_RS09210, CAP2UW1_RS20755, CAP2UW1_RS18610

Subsystem: Amino sugar and nucleotide sugar metabolism